EMBL GEMs Deinococcus maricopensis DSM 21211: Vitamins and Cofactor Biosynthesis
Organism: Deinococcus maricopensis DSM 21211
12 reactions and 10 genes.
The model file names no subsystems; reactions are grouped by the subsystem or pathway that their identifiers have in BiGG, VMH, KEGG or MetaCyc, so a group may be only a fragment of its pathway.

reaction | equation | compartment | EC | gene rule | PMID
Acyl Carrier Protein Synthase | Coenzyme A + H2O -> 2 H+ + Pantetheine 4'-phosphate + Adenosine 3',5'-bisphosphate | cytosol | 3.6.1.- | WP_013556679.1 | -
Futalosine synthase | Chorismate + H+ + IMP + Phosphoenolpyruvate -> CO2 + 2 Phosphate + Pyruvate + Futalosine | cytosol | - | WP_013557718.1 | -
Futalosine hydrolase | H2O + Futalosine -> Hypoxanthine + De-hypoxanthine futalosine | cytosol | 3.2.2.26 | WP_013555852.1 | -
Dehypoxanthinylfutalosine cyclase | 2 S-Adenosyl-L-methionine + 2 Flavodoxin reduced + De-hypoxanthine futalosine -> 2 5'-Deoxyadenosine + 2 Flavodoxin semi oxidized + 2 L-Methionine + Cyclic de-hypoxanthine futalosine | cytosol | - | WP_013556301.1 or WP_013557719.1 | -
1,4-dihydroxy-6-naphthoate synthase | Cyclic de-hypoxanthine futalosine -> 1,4-Dihydroxy-2-naphthoate + D-Glyceraldehyde | cytosol | - | WP_013556368.1 | -
Hydroxymethylpyrimidine kinase (CTP) | 4-Amino-5-hydroxymethyl-2-methylpyrimidine + CTP -> 4-Amino-2-methyl-5-phosphomethylpyrimidine + CDP + H+ | cytosol | - | WP_013557359.1 | -
Hydroxymethylpyrimidine kinase (UTP) | 4-Amino-5-hydroxymethyl-2-methylpyrimidine + UTP -> 4-Amino-2-methyl-5-phosphomethylpyrimidine + H+ + UDP | cytosol | - | WP_013557359.1 | -
Hydroxymethylpyrimidine kinase (GTP) | 4-Amino-5-hydroxymethyl-2-methylpyrimidine + GTP -> 4-Amino-2-methyl-5-phosphomethylpyrimidine + GDP + H+ | cytosol | - | WP_013557359.1 | -
5,10-methylenetetrahydrofolate reductase (FADH2) | Flavin adenine dinucleotide reduced + H+ + 5,10-Methylenetetrahydrofolate -> 5-Methyltetrahydrofolate + Flavin adenine dinucleotide oxidized | cytosol | 1.7.99.5 | - | -
Phosphopantothenate-cysteine ligase | D-4'-Phosphopantothenate + CTP + L-Cysteine -> N-((R)-4-Phosphopantothenoyl)-L-cysteine + CDP + H+ + Phosphate | cytosol | 6.3.2.5 | WP_083810906.1 | -
Oxygen Independent coproporphyrinogen-III oxidase | 2 S-Adenosyl-L-methionine + Coproporphyrinogen III + 2 Nicotinamide adenine dinucleotide phosphate - reduced + 2 Ferredoxin (oxidized form 4:2) -> 2 CO2 + 2 5'-Deoxyadenosine + 2 H+ + 2 L-Methionine + 2 Nicotinamide adenine dinucleotide phosphate + Protoporphyrinogen IX + 2 Ferredoxin (reduced form 4:2) | cytosol | - | WP_013555189.1 | -
2C-methyl-D-erythritol 2,4 cyclodiphosphate dehydratase | 2-C-methyl-D-erythritol 2,4-cyclodiphosphate + H+ + Ferredoxin (reduced form 4:2) -> 1-hydroxy-2-methyl-2-(E)-butenyl 4-diphosphate + H2O + Ferredoxin (oxidized form 4:2) | cytosol | - | WP_013556907.1 | -

Genes: WP_013556679.1, WP_013555189.1, WP_013556368.1, WP_013556301.1, WP_013557719.1, WP_013555852.1, WP_013557718.1, WP_013557359.1, WP_013556907.1, WP_083810906.1